A KEGG organism pathway
Organism: Rhynchophorus ferrugineus (red palm weevil) (Eukaryotes > Animals > Insects > Coleoptera)
Projected from a reference pathway through KEGG orthologs, so not all of it need apply to this organism.

Reaction sequence 1
(1) Acyl-CoA + Acetyl-CoA => 3-Oxoacyl-CoA. Acyl-CoA + Acetyl-CoA <=> CoA + 3-Oxoacyl-CoA (R00391, EC 2.3.1.16). Catalysed by acetyl-CoA acyltransferase 2: yip2 (143194984); acetyl-CoA acyltransferase: Mtpbeta (143194902).
(2) 3-Oxoacyl-CoA <=> (3S)-3-Hydroxyacyl-CoA. (3S)-3-Hydroxyacyl-CoA + NAD+ <=> 3-Oxoacyl-CoA + NADH + H+ (R01778, EC 1.1.1.211, 1.1.1.35). Catalysed by 3-hydroxyacyl-CoA dehydrogenase: 143206917; enoyl-CoA hydratase / long-chain 3-hydroxyacyl-CoA dehydrogenase: Mtpalpha (143202111).
(3) (3S)-3-Hydroxyacyl-CoA <=> trans-2,3-Dehydroacyl-CoA. (3S)-3-Hydroxyacyl-CoA <=> trans-2,3-Dehydroacyl-CoA + H2O (R02685, EC 4.2.1.17). Catalysed by enoyl-CoA hydratase: Echs1 (143206920); enoyl-CoA hydratase / long-chain 3-hydroxyacyl-CoA dehydrogenase: Mtpalpha.
(4) trans-2,3-Dehydroacyl-CoA => Acyl-CoA. Acyl-CoA + NADP+ <=> trans-2,3-Dehydroacyl-CoA + NADPH + H+ (R07162, EC 1.3.1.38). Catalysed by mitochondrial enoyl-[acyl-carrier protein] reductase / trans-2-enoyl-CoA reductase: 143194160.
(5) From the substrate of step 1: Butanoyl-CoA + Acetyl-CoA => 3-Oxohexanoyl-CoA. Acetyl-CoA + Butanoyl-CoA <=> CoA + 3-Oxohexanoyl-CoA (R01177, EC 2.3.1.16). Catalysed by acetyl-CoA acyltransferase 2: yip2; acetyl-CoA acyltransferase: Mtpbeta.
(6) 3-Oxohexanoyl-CoA <=> (S)-Hydroxyhexanoyl-CoA. (S)-Hydroxyhexanoyl-CoA + NAD+ <=> 3-Oxohexanoyl-CoA + NADH + H+ (R04748, EC 1.1.1.211, 1.1.1.35). Catalysed by 3-hydroxyacyl-CoA dehydrogenase: 143206917; enoyl-CoA hydratase / long-chain 3-hydroxyacyl-CoA dehydrogenase: Mtpalpha.
(7) (S)-Hydroxyhexanoyl-CoA <=> trans-Hex-2-enoyl-CoA. (S)-Hydroxyhexanoyl-CoA <=> trans-Hex-2-enoyl-CoA + H2O (R04749, EC 4.2.1.17). Catalysed by enoyl-CoA hydratase: Echs1; enoyl-CoA hydratase / long-chain 3-hydroxyacyl-CoA dehydrogenase: Mtpalpha.
(8) trans-Hex-2-enoyl-CoA => Hexanoyl-CoA. trans-Hex-2-enoyl-CoA + NADPH + H+ <=> Hexanoyl-CoA + NADP+ (R06985, EC 1.3.1.38). Catalysed by mitochondrial enoyl-[acyl-carrier protein] reductase / trans-2-enoyl-CoA reductase: 143194160.
(9) Hexanoyl-CoA + Acetyl-CoA => 3-Oxooctanoyl-CoA. Hexanoyl-CoA + Acetyl-CoA <=> CoA + 3-Oxooctanoyl-CoA (R04747, EC 2.3.1.16). Catalysed by acetyl-CoA acyltransferase 2: yip2; acetyl-CoA acyltransferase: Mtpbeta.
(10) 3-Oxooctanoyl-CoA <=> (S)-3-Hydroxyoctanoyl-CoA. (S)-3-Hydroxyoctanoyl-CoA + NAD+ <=> 3-Oxooctanoyl-CoA + NADH + H+ (R04745, EC 1.1.1.211, 1.1.1.35). Catalysed by 3-hydroxyacyl-CoA dehydrogenase: 143206917; enoyl-CoA hydratase / long-chain 3-hydroxyacyl-CoA dehydrogenase: Mtpalpha.
(11) (S)-3-Hydroxyoctanoyl-CoA <=> trans-Oct-2-enoyl-CoA. (S)-3-Hydroxyoctanoyl-CoA <=> trans-Oct-2-enoyl-CoA + H2O (R04746, EC 4.2.1.17). Catalysed by enoyl-CoA hydratase: Echs1; enoyl-CoA hydratase / long-chain 3-hydroxyacyl-CoA dehydrogenase: Mtpalpha.
(12) trans-Oct-2-enoyl-CoA => Octanoyl-CoA. Octanoyl-CoA + NADP+ <=> trans-Oct-2-enoyl-CoA + NADPH + H+ (R03776, EC 1.3.1.38). Catalysed by mitochondrial enoyl-[acyl-carrier protein] reductase / trans-2-enoyl-CoA reductase: 143194160.
(13) Octanoyl-CoA + Acetyl-CoA => 3-Oxodecanoyl-CoA. Octanoyl-CoA + Acetyl-CoA <=> CoA + 3-Oxodecanoyl-CoA (R03778, EC 2.3.1.16). Catalysed by acetyl-CoA acyltransferase 2: yip2; acetyl-CoA acyltransferase: Mtpbeta.
(14) 3-Oxodecanoyl-CoA <=> (S)-Hydroxydecanoyl-CoA. (S)-Hydroxydecanoyl-CoA + NAD+ <=> 3-Oxodecanoyl-CoA + NADH + H+ (R04743, EC 1.1.1.211, 1.1.1.35). Catalysed by 3-hydroxyacyl-CoA dehydrogenase: 143206917; enoyl-CoA hydratase / long-chain 3-hydroxyacyl-CoA dehydrogenase: Mtpalpha.
(15) (S)-Hydroxydecanoyl-CoA <=> trans-Dec-2-enoyl-CoA. (S)-Hydroxydecanoyl-CoA <=> trans-Dec-2-enoyl-CoA + H2O (R04744, EC 4.2.1.17). Catalysed by enoyl-CoA hydratase: Echs1; enoyl-CoA hydratase / long-chain 3-hydroxyacyl-CoA dehydrogenase: Mtpalpha.
(16) trans-Dec-2-enoyl-CoA => Decanoyl-CoA. Decanoyl-CoA + NADP+ <=> trans-Dec-2-enoyl-CoA + NADPH + H+ (R04753, EC 1.3.1.38). Catalysed by mitochondrial enoyl-[acyl-carrier protein] reductase / trans-2-enoyl-CoA reductase: 143194160.
(17) Decanoyl-CoA + Acetyl-CoA => 3-Oxododecanoyl-CoA. Decanoyl-CoA + Acetyl-CoA <=> CoA + 3-Oxododecanoyl-CoA (R04742, EC 2.3.1.16). Catalysed by acetyl-CoA acyltransferase 2: yip2; acetyl-CoA acyltransferase: Mtpbeta.
(18) 3-Oxododecanoyl-CoA <=> (S)-3-Hydroxydodecanoyl-CoA. (S)-3-Hydroxydodecanoyl-CoA + NAD+ <=> 3-Oxododecanoyl-CoA + NADH + H+ (R04741, EC 1.1.1.211, 1.1.1.35). Catalysed by 3-hydroxyacyl-CoA dehydrogenase: 143206917; enoyl-CoA hydratase / long-chain 3-hydroxyacyl-CoA dehydrogenase: Mtpalpha.
(19) (S)-3-Hydroxydodecanoyl-CoA <=> 2-trans-Dodecenoyl-CoA. (S)-3-Hydroxydodecanoyl-CoA <=> 2-trans-Dodecenoyl-CoA + H2O (R04170, EC 4.2.1.17). Catalysed by enoyl-CoA hydratase: Echs1; enoyl-CoA hydratase / long-chain 3-hydroxyacyl-CoA dehydrogenase: Mtpalpha.
(20) 2-trans-Dodecenoyl-CoA => Lauroyl-CoA. Lauroyl-CoA + NADP+ <=> 2-trans-Dodecenoyl-CoA + NADPH + H+ (R03856, EC 1.3.1.38). Catalysed by mitochondrial enoyl-[acyl-carrier protein] reductase / trans-2-enoyl-CoA reductase: 143194160.
(21) Lauroyl-CoA + Acetyl-CoA => 3-Oxotetradecanoyl-CoA. Lauroyl-CoA + Acetyl-CoA <=> CoA + 3-Oxotetradecanoyl-CoA (R03858, EC 2.3.1.16). Catalysed by acetyl-CoA acyltransferase 2: yip2; acetyl-CoA acyltransferase: Mtpbeta.
(22) 3-Oxotetradecanoyl-CoA <=> (S)-3-Hydroxytetradecanoyl-CoA. (S)-3-Hydroxytetradecanoyl-CoA + NAD+ <=> 3-Oxotetradecanoyl-CoA + NADH (R04739, EC 1.1.1.211, 1.1.1.35). Catalysed by 3-hydroxyacyl-CoA dehydrogenase: 143206917; enoyl-CoA hydratase / long-chain 3-hydroxyacyl-CoA dehydrogenase: Mtpalpha.
(23) (S)-3-Hydroxytetradecanoyl-CoA <=> trans-Tetradec-2-enoyl-CoA. (S)-3-Hydroxytetradecanoyl-CoA <=> trans-Tetradec-2-enoyl-CoA + H2O (R04740, EC 4.2.1.17). Catalysed by enoyl-CoA hydratase: Echs1; enoyl-CoA hydratase / long-chain 3-hydroxyacyl-CoA dehydrogenase: Mtpalpha.
(24) trans-Tetradec-2-enoyl-CoA => Tetradecanoyl-CoA. Tetradecanoyl-CoA + NADP+ <=> trans-Tetradec-2-enoyl-CoA + NADPH + H+ (R03989, EC 1.3.1.38). Catalysed by mitochondrial enoyl-[acyl-carrier protein] reductase / trans-2-enoyl-CoA reductase: 143194160.
(25) Tetradecanoyl-CoA + Acetyl-CoA => 3-Oxopalmitoyl-CoA. Tetradecanoyl-CoA + Acetyl-CoA <=> CoA + 3-Oxopalmitoyl-CoA (R03991, EC 2.3.1.16). Catalysed by acetyl-CoA acyltransferase 2: yip2; acetyl-CoA acyltransferase: Mtpbeta.
(26) 3-Oxopalmitoyl-CoA <=> (S)-3-Hydroxyhexadecanoyl-CoA. (S)-3-Hydroxyhexadecanoyl-CoA + NAD+ <=> 3-Oxopalmitoyl-CoA + NADH + H+ (R04737, EC 1.1.1.211, 1.1.1.35). Catalysed by 3-hydroxyacyl-CoA dehydrogenase: 143206917; enoyl-CoA hydratase / long-chain 3-hydroxyacyl-CoA dehydrogenase: Mtpalpha.
(27) (S)-3-Hydroxyhexadecanoyl-CoA <=> trans-Hexadec-2-enoyl-CoA. (S)-3-Hydroxyhexadecanoyl-CoA <=> trans-Hexadec-2-enoyl-CoA + H2O (R04738, EC 4.2.1.17). Catalysed by enoyl-CoA hydratase: Echs1; enoyl-CoA hydratase / long-chain 3-hydroxyacyl-CoA dehydrogenase: Mtpalpha.
(28) trans-Hexadec-2-enoyl-CoA => Palmitoyl-CoA. Palmitoyl-CoA + NADP+ <=> trans-Hexadec-2-enoyl-CoA + NADPH + H+ (R01278, EC 1.3.1.38). Catalysed by mitochondrial enoyl-[acyl-carrier protein] reductase / trans-2-enoyl-CoA reductase: 143194160.

Further reactions
Palmitoyl-CoA => Hexadecanoic acid. Palmitoyl-CoA + H2O <=> CoA + Hexadecanoic acid (R01274, EC 3.1.2.22). Catalysed by palmitoyl-protein thioesterase: Ppt2 (143192339), Ppt1 (143205158).
Malonyl-CoA + Very-long-chain acyl-CoA => Very-long-chain 3-oxoacyl-CoA. Very-long-chain acyl-CoA + Malonyl-CoA <=> Very-long-chain 3-oxoacyl-CoA + CO2 + CoA (R10825, EC 2.3.1.199). Catalysed by elongation of very long chain fatty acids protein 6: Baldspot (143201959); elongation of very long chain fatty acids protein 4: 143191253.
Very-long-chain 3-oxoacyl-CoA => Very-long-chain (3R)-3-hydroxyacyl-CoA. Very-long-chain (3R)-3-hydroxyacyl-CoA + NADP+ <=> Very-long-chain 3-oxoacyl-CoA + NADPH + H+ (R10826, EC 1.1.1.330). Catalysed by 17beta-estradiol 17-dehydrogenase / very-long-chain 3-oxoacyl-CoA reductase: spidey (143197743).
Very-long-chain (3R)-3-hydroxyacyl-CoA => Very-long-chain trans-2,3-dehydroacyl-CoA. Very-long-chain (3R)-3-hydroxyacyl-CoA <=> Very-long-chain trans-2,3-dehydroacyl-CoA + H2O (R10827, EC 4.2.1.134). Catalysed by very-long-chain (3R)-3-hydroxyacyl-CoA dehydratase: Hacd2 (143191185), Hacd1 (143193151).
Very-long-chain trans-2,3-dehydroacyl-CoA => Long-chain acyl-CoA. Very-long-chain acyl-CoA + NADP+ <=> Very-long-chain trans-2,3-dehydroacyl-CoA + NADPH + H+ (R10828, EC 1.3.1.93). Catalysed by very-long-chain enoyl-CoA reductase: Sc2 (143197652).

Name of this pathway: Fatty acid elongation - Rhynchophorus ferrugineus (red palm weevil)
KEGG pathway rfg00062
Class: Metabolism > Lipid metabolism

Modules complete in this genome
Fatty acid elongation in endoplasmic reticulum (M00415)
Fatty acid elongation in mitochondria (M00085)
